Malonyl-CoA biosynthesis in Terrimicrobium sacchariphilum

Class: Lipid metabolism. Proteins placed by automatic annotation (unreviewed entries).

Sub-pathway: malonyl-CoA from acetyl-CoA
Step 1 of 1: biotin carboxylase (EC 6.3.4.14). Genes: TSACC_3150 (A0A146GBU8)
  N(6)-biotinyl-L-lysyl-[protein] + hydrogencarbonate + ATP = N(6)-carboxybiotinyl-L-lysyl-[protein] + ADP + phosphate + H(+) [RHEA:13501]
Step 1 of 1: acetyl-CoA carboxytransferase (EC 2.1.3.15). Genes: accD (TSACC_22633, A0A146G947), accA (TSACC_22754, A0A146G9I0)
  N(6)-carboxybiotinyl-L-lysyl-[protein] + acetyl-CoA = N(6)-biotinyl-L-lysyl-[protein] + malonyl-CoA [RHEA:54728]
